One subsystem of EMBL GEMs Leucobacter chironomi DSM 19883, a genome-scale metabolic model of Leucobacter chironomi DSM 19883: 14 reactions and 14 genes.
The model file names no subsystems; reactions are grouped by the subsystem or pathway that their identifiers have in BiGG, VMH, KEGG or MetaCyc, so a group may be only a fragment of its pathway.

1. Allantoate amidinohydrolase  reversible, EC 3.5.3.4
   Allantoate + H2O <=> (-)-Ureidoglycolate + Urea  (cytosol)

2. Phosphoribosylpyrophosphate synthetase, EC 2.7.6.1
   ATP + Alpha-D-Ribose 5-phosphate <=> AMP + H+ + 5-Phospho-alpha-D-ribose 1-diphosphate  (cytosol)
   Genes: WP_024355423.1

3. ATP phosphoribosyltransferase, EC 2.4.2.17
   ATP + 5-Phospho-alpha-D-ribose 1-diphosphate => Diphosphate + 1-(5-Phosphoribosyl)-ATP  (cytosol)
   Genes: WP_024355726.1

4. Phosphoribosyl-ATP pyrophosphatase, EC 3.6.1.31
   H2O + 1-(5-Phosphoribosyl)-ATP => H+ + Diphosphate + 1-(5-Phosphoribosyl)-AMP  (cytosol)
   Genes: WP_024355725.1 or WP_024355728.1

5. Phosphoribosyl-AMP cyclohydrolase, EC 3.5.4.19
   H2O + 1-(5-Phosphoribosyl)-AMP => 1-(5-Phosphoribosyl)-5-[(5-phosphoribosylamino)methylideneamino]imidazole-4-carboxamide  (cytosol)
   Genes: WP_024355728.1

6. 1-(5-phosphoribosyl)-5-[(5-phosphoribosylamino)methylideneamino)imidazole-4-carboxamide isomerase, EC 5.3.1.16
   1-(5-Phosphoribosyl)-5-[(5-phosphoribosylamino)methylideneamino]imidazole-4-carboxamide <=> 5-[(5-phospho-1-deoxyribulos-1-ylamino)methylideneamino]-1-(5-phosphoribosyl)imidazole-4-carboxamide  (cytosol)
   Genes: WP_024356283.1

7. Imidazole-glycerol-3-phosphate synthase, EC 4.1.3.-
   L-Glutamine + 5-[(5-phospho-1-deoxyribulos-1-ylamino)methylideneamino]-1-(5-phosphoribosyl)imidazole-4-carboxamide => 5-Amino-1-(5-Phospho-D-ribosyl)imidazole-4-carboxamide + D-erythro-1-(Imidazol-4-yl)glycerol 3-phosphate + L-Glutamate + H+  (cytosol)
   Genes: WP_024355727.1

8. Imidazoleglycerol-phosphate dehydratase, EC 4.2.1.19
   D-erythro-1-(Imidazol-4-yl)glycerol 3-phosphate => H2O + 3-(Imidazol-4-yl)-2-oxopropyl phosphate  (cytosol)
   Genes: WP_024356281.1

9. Histidinol-phosphate transaminase, EC 2.6.1.9
   L-Glutamate + 3-(Imidazol-4-yl)-2-oxopropyl phosphate => 2-Oxoglutarate + L-Histidinol phosphate  (cytosol)
   Genes: WP_024356278.1 or WP_029746821.1

10. Histidinol-phosphatase, EC 3.1.3.15
   H2O + L-Histidinol phosphate => L-Histidinol + Phosphate  (cytosol)
   Genes: WP_084705343.1

11. Histidinol dehydrogenase, EC 1.1.1.23
   H2O + L-Histidinol + 2 NAD+ => 3 H+ + L-Histidine + 2 NADH  (cytosol)
   Genes: WP_024355815.1

12. Histidase r, EC 4.3.1.3
   L-Histidine => Ammonium + Urocanate  (cytosol)
   Genes: WP_024355541.1

13. Urocanase, EC 4.2.1.49
   H2O + Urocanate => 4-Imidazolone-5-propanoate  (cytosol)
   Genes: WP_024355544.1

14. Imidazolonepropionase, EC 3.5.2.7
   H2O + 4-Imidazolone-5-propanoate => H+ + N-Formimidoyl-L-glutamate  (cytosol)
   Genes: WP_029746416.1

Genes: WP_024355726.1, WP_024355541.1, WP_024355815.1, WP_084705343.1, WP_024356278.1, WP_029746821.1, WP_024355727.1, WP_024356281.1, WP_029746416.1, WP_024355728.1, WP_024355725.1, WP_024356283.1, WP_024355423.1, WP_024355544.1

Subsystem: Histidine metabolism